Organism: Bifidobacterium thermophilum RBL67. Proteins placed by automatic annotation (unreviewed entries).

Other members. Genes: D805_1667 (M4RID4)

Pathway: protein glycosylation (protein modification) in Bifidobacterium thermophilum RBL67.
